Hydrolases: acting on ether bonds (EC 3.3) in the metabolic network seed_Opt83333_1 of Escherichia coli (strain K12)

- Isochorismate pyruvate-hydrolase (rxn02177): isochorismate + H2O => (2S,3S)-2,3-dihydroxy-2,3-dihydrobenzoate + pyruvate [cytoplasm]. Genes: peg.595. EC 3.3.2.1
